Apoptosis - multiple species - Pseudochaenichthys georgianus (South Georgia icefish)
KEGG pathway pgeo04215
Organism: Pseudochaenichthys georgianus (South Georgia icefish) (Eukaryotes > Animals > Fishes > other Teleostei)
The steps and any description are KEGG's general ones. This genome's genes are matched to them by orthology.
Class: Cellular Processes > Cell growth and death

Apoptosis is an evolutionarily conserved process used by multicellular organisms to developmentally regulate cell number or to eliminate cells that are potentially detrimental to the organism. The major players are caspases, caspase inhibitors, members of the Bcl-2 family of pro- and anti-apoptotic proteins and adaptors of the Ced-4/APAF-1 type. Mammals, by comparison with Caenorhabditis and Drosophila, exhibit highly complex extrinsic and intrinsic pathways for apoptosis induction. However, recent analyses of whole genome sequences from cnidarians (e.g. Hydra) suggest that the caspase and Bcl-2 families were already highly complex in cnidarians and that Caenorhabditis and Drosophila lost many of the genes involved in apoptosis.

## Interactions and regulation (reference wiring, genes placed by orthology)
Key: -> activation, -| inhibition, => induced expression, =| repressed expression, --- binding, -+- dissociation, ..> indirect effect, -/- lost interaction, ... state change.
tnfrsf1a/si:ch211-112c15.8 -> fadd
fadd -> casp8/casp10/117463024 [CASP8]
casp8/casp10/117463024 [CASP8] -> casp7/117444606 [CASP7]
bida/bcl2l11 -| bcl2b/bcl2l1/117447420 [BCL2L1]
bcl2b/bcl2l1/117447420 [BCL2L1] -| 117451402 [BAX]/zgc:153993
diabloa/117457854 [DIABLO]/117457908 [DIABLO] -| birc2 group (birc2, xiap, birc5b, 117464985 [BIRC5], 117465002 [BIRC5])
birc2 group -| casp9; casp7/117444606 [CASP7]; casp3a/117440899 [CASP3]
casp9 -> casp7/117444606 [CASP7]; casp3a/117440899 [CASP3]
117467719 [HTRA2] -| birc2 group
septin4b -| birc2 group
117441119 [CYC]/117455253 [CYC]/117467087 [CYC] -> apaf1
apaf1 -> casp9
mapk9 group (mapk9, mapk10, mapk8a, mapk8b) -> apaf1 (indirect effect)
birc7 -| casp7/117444606 [CASP7]
ngfra/nradd/ngfrb -> fadd

## Genes
apaf1 (117468439): apoptotic protease-activating factor 1 [K02084]
117451402: apoptosis regulator BAX-like [K02159]
zgc:153993 (117463551): apoptosis regulator BAX [K02159]
bcl2b (117462238): apoptosis regulator Bcl-2 [K02161]
117440899: caspase-3-like isoform X1 [K02187; EC 3.4.22.56]
casp3a (117448400): caspase-3a [K02187; EC 3.4.22.56]
fadd (117463391): FAS-associated death domain protein [K02373]
boka (117442738): Bcl-2-related ovarian killer protein [K02561]
117462232: Bcl-2-related ovarian killer protein [K02561]
ngfra (117451431): tumor necrosis factor receptor superfamily member 16 [K02583]
nradd (117461416): tumor necrosis factor receptor superfamily member 16 [K02583]
ngfrb (117464322): nerve growth factor receptor b [K02583]
si:ch211-112c15.8 (117449688): tumor necrosis factor receptor superfamily member 1A [K03158]
tnfrsf1a (117461523): tumor necrosis factor receptor superfamily member 1A isoform X1 [K03158]
117444606: caspase-7-like [K04397; EC 3.4.22.60]
casp7 (117464790): caspase-7 [K04397; EC 3.4.22.60]
casp8 (117462527): caspase-8 [K04398; EC 3.4.22.61]
117463024: caspase-3-like isoform X1 [K04398; EC 3.4.22.61]
casp10 (117467008): caspase-8 [K04398; EC 3.4.22.61]
casp9 (117449676): caspase-9 [K04399; EC 3.4.22.62]
mapk9 (117453597): mitogen-activated protein kinase 9 [K04440; EC 2.7.11.24]
mapk10 (117455943): mitogen-activated protein kinase 10 isoform X1 [K04440; EC 2.7.11.24]
mapk8a (117459620): mitogen-activated protein kinase 8 isoform X1 [K04440; EC 2.7.11.24]
mapk8b (117464330): LOW QUALITY PROTEIN: mitogen-activated protein kinase 8 [K04440; EC 2.7.11.24]
117447420: bcl-2-like protein 1 [K04570]
bcl2l1 (117449218): bcl-2-like protein 1 [K04570]
xiap (117454071): E3 ubiquitin-protein ligase XIAP [K04725; EC 2.3.2.27]
bida (117447969): BH3 interacting domain death agonist isoform X1 [K04726]
becn1 (117464559): beclin-1 [K08334]
117467719: serine protease HTRA2, mitochondrial-like [K08669; EC 3.4.21.108]
birc5b (117449321): baculoviral IAP repeat-containing protein 5b [K08731]
117464985: LOW QUALITY PROTEIN: baculoviral IAP repeat-containing protein 5-like [K08731]
117465002: baculoviral IAP repeat-containing protein 5-like [K08731]
117441119: cytochrome c [K08738]
117455253: cytochrome c-a [K08738]
117467087: cytochrome c-like [K08738]
diabloa (117457635): diablo, IAP-binding mitochondrial protein a [K10522]
117457854: diablo homolog, mitochondrial-like [K10522]
117457908: diablo homolog, mitochondrial-like [K10522]
birc6 (117459593): baculoviral IAP repeat-containing protein 6 (apollon) [K10586; EC 2.3.2.23]
birc2 (117458383): baculoviral IAP repeat-containing protein 2 isoform X1 [K16060]
birc7 (117449115): baculoviral IAP repeat-containing protein 7/8 [K16061]
bcl2l11 (117460037): bcl-2-like protein 11 [K16341]
septin4b (117457620): septin 4b isoform X1 [K16943]
